Pyruvate metabolism in Steroidobacter denitrificans DSM 18526
Subsystem of EMBL GEMs Steroidobacter denitrificans DSM 18526, a genome-scale metabolic model of Steroidobacter denitrificans DSM 18526. It holds 7 reactions and 10 genes.
The model file names no subsystems; reactions are grouped by the subsystem or pathway that their identifiers have in BiGG, VMH, KEGG or MetaCyc, so a group may be only a fragment of its pathway.

reaction | equation | compartment | EC | gene rule | PMID
Acetate kinase | Acetate + ATP ⇌ Acetyl phosphate + ADP | cytosol | 2.7.2.15 | WP_066921191.1 or WP_080354539.1 or WP_083536947.1 | -
Acetyl-CoA synthetase | Acetate + ATP + CoA → Acetyl-CoA + AMP + Diphosphate | cytosol | 6.2.1.1 | WP_066921651.1 | -
D-Lactaldehyde NAD+ oxidoreductase (glutathione-formylating) | Reduced glutathione + D-Lactaldehyde + NAD+ ⇌ H+ + (R)-S-Lactoylglutathione + NADH | cytosol | - | WP_066922414.1 | -
L LACD | L-Lactate + 2 Ferricytochrome c → Pyruvate + 2 Ferrocytochrome c C42H53FeN8O6S2 | cytosol | - | WP_083536589.1 | -
Pyruvate flavodoxin oxidoreductase | CoA + H+ + Pyruvate + Flavodoxin (oxidized) - obsolete → Acetyl-CoA + CO2 + Flavodoxin (reduced) - obsolete | cytosol | 1.2.7.-, 1.2.7.1 | WP_066920554.1 and WP_066920670.1 | -
Alcohol dehydrogenase  reverse rxn  acetaldehyde   ethanol | Acetaldehyde + H+ + NADH → Ethanol + NAD+ | cytosol | 1.1.1.71 | WP_066922498.1 | -
Alcohol dehydrogenase (ethanol) | Ethanol + NAD+ ⇌ Acetaldehyde + H+ + NADH | cytosol | 1.1.1.71 | WP_066922414.1 or WP_066922498.1 or WP_066923020.1 | -